Organism: Schrenkiella parvula
Source: MapMan bin assignment (PLAZA 5.0)

Genes assigned to this bin (2):
- Sp3g15220
- Sp7g14760

MapMan bin: Protein homeostasis > ubiquitin-proteasome system > N-degron pathways > Ac/N-degron pathway > Doa10 E3 ubiquitin ligase complex > E2 ubiquitin-conjugating component Ubc32
Identifier: 19.2.1.1.1.2
Parent bin: Protein homeostasis > ubiquitin-proteasome system > N-degron pathways > Ac/N-degron pathway > Doa10 E3 ubiquitin ligase complex
